S-assimilation > ATPS
Eucalyptus grandis, MapMan bin assignment (MapMan 3, Phytozome 201)

Identifier: 14.1
Parent bin: S-assimilation

Genes assigned to this bin (1):
- LOC104448826 (ATP sulfurylase 2)
